53378.3 (emmamglass/ProbioticsAndWomensHealth): Novobiocin biosynthesis
Organism: Mycobacterium paraffinicum
4 reactions and 2 genes.
The model file names no subsystems; reactions are grouped by the subsystem or pathway that their identifiers have in BiGG, VMH, KEGG or MetaCyc, so a group may be only a fragment of its pathway.

1. rxn04584 (rxn04584_c)
   Coumermic acid + 2 dTDP-5-dimethyl-L-lyxose + 2 S-Adenosyl-L-methionine <-> Coumermycin D + 2 S-Adenosyl-homocysteine + 2 H+ + 2 dTDP  (cytosol)
   Genes: ag:AAF67509

2. rxn04590 (rxn04590_c)
   Novclobiocin 105 + S-Adenosyl-L-methionine <-> Novclobiocin 104 + S-Adenosyl-homocysteine + H+  (cytosol)
   Genes: ag:AAF67509

3. rxn04587 (rxn04587_c), EC 2.1.1.285
   Desmethyldescarbamoylnovobiocin + S-Adenosyl-L-methionine <-> Descarbamoylnovobiocin + S-Adenosyl-homocysteine + H+  (cytosol)
   Genes: ag:AAF67509

4. rxn04588 (rxn04588_c), EC 2.1.3.12
   Descarbamoylnovobiocin + Carbamoylphosphate <-> Novobiocin + Phosphate  (cytosol)
   Genes: ag:AAF67507